One subsystem of EMBL GEMs Anaerotruncus rubiinfantis MT15, a genome-scale metabolic model of Anaerotruncus rubiinfantis MT15: 3 reactions and 2 genes.
The model file names no subsystems; reactions are grouped by the subsystem or pathway that their identifiers have in BiGG, VMH, KEGG or MetaCyc, so a group may be only a fragment of its pathway.

- Acetyl-CoA + H2O + 2,3,4,5-Tetrahydrodipicolinate -> CoA + N-Acetyl-L-2-amino-6-oxopimelate in the cytosol. L-2,3,4,5-tetrahydrodipicolinate N2-acetyltransferase (EC 2.3.1.89), encoded by BN4275_RS06220 [WP_066455553_1].
- L-Glutamate + N-Acetyl-L-2-amino-6-oxopimelate <-> 2-Oxoglutarate + N6-Acetyl-LL-2,6-diaminoheptanedioate in the cytosol. E N-acetyl-L,L-diaminopimelate aminotransferase (EC 2.6.1.-), encoded by BN4275_RS06090 [WP_066455468_1].
- H2O + N6-Acetyl-LL-2,6-diaminoheptanedioate <-> LL-2,6-Diaminoheptanedioate + Acetate in the cytosol. N-acetyl-L,L-diaminopimelate deacetylase (EC 3.5.1.47), no gene assigned.

Genes: BN4275_RS06090, BN4275_RS06220

Subsystem: Lysine biosynthesis